MapMan bin: Lipid metabolism > lipid trafficking > endoplasmic reticulum-plastid lipid transfer > phospholipid transverse translocation
Species: Pisum sativum
Database: MapMan bin assignment (PLAZA 5.0)
Identifier: 5.8.2.1
Parent bin: Lipid metabolism > lipid trafficking > endoplasmic reticulum-plastid lipid transfer
Child terms with annotated genes: Lipid metabolism > lipid trafficking > endoplasmic reticulum-plastid lipid transfer > phospholipid transverse translocation > ALA-ALIS flippase complex (27); Lipid metabolism > lipid trafficking > endoplasmic reticulum-plastid lipid transfer > phospholipid transverse translocation > phospholipid scramblase (1)

Lipid metabolism > lipid trafficking > endoplasmic reticulum-plastid lipid transfer > phospholipid transverse translocation > ALA-ALIS flippase complex (27):
- Psat3g119960
- Psat5g230160
- Psat6g048920
- Psat4g113880
- Psat6g048960
- Psat1g057440
- Psat5g199480
- Psat4g179560
- Psat5g291400
- Psat0s3755g0080
- Psat3g205920
- Psat1g015320
- Psat7g150320
- Psat2g088720
- Psat4g038760
- Psat4g186080
- Psat5g219920
- Psat0s3755g0040
- Psat4g044160
- Psat0s3063g0160
- Psat7g124120
- Psat1g027720
- Psat5g220320
- Psat3g087600
- Psat1g021120
- Psat5g297240
- Psat4g129440

Lipid metabolism > lipid trafficking > endoplasmic reticulum-plastid lipid transfer > phospholipid transverse translocation > phospholipid scramblase (1):
Psat7g171360
